Organism: Mycolicibacterium chubuense. Proteins placed by automatic annotation (unreviewed entries).

Sub-pathway: isopentenyl diphosphate from 1-deoxy-D-xylulose 5-phosphate
Step 1 of 6: 1-deoxy-D-xylulose-5-phosphate reductoisomerase (EC 1.1.1.267). Genes: dxr (MCHUDSM44219_01092, A0A0J6WM69)
  2-C-methyl-D-erythritol 4-phosphate + NADP(+) = 1-deoxy-D-xylulose 5-phosphate + NADPH + H(+) [RHEA:13717]
Step 3 of 6: 4-(cytidine 5'-diphospho)-2-C-methyl-D-erythritol kinase (EC 2.7.1.148). Genes: ispE (MCHUDSM44219_03987, A0A0J6VWR3)
  4-CDP-2-C-methyl-D-erythritol + ATP = 4-CDP-2-C-methyl-D-erythritol 2-phosphate + ADP + H(+) [RHEA:18437]
Step 4 of 6: 2-C-methyl-D-erythritol 2,4-cyclodiphosphate synthase (EC 4.6.1.12). Genes: ispF (MCHUDSM44219_02587, A0A0J6W952)
  4-CDP-2-C-methyl-D-erythritol 2-phosphate = 2-C-methyl-D-erythritol 2,4-cyclic diphosphate + CMP [RHEA:23864]
Step 5 of 6: (E)-4-hydroxy-3-methylbut-2-enyl-diphosphate synthase (flavodoxin) (EC 1.17.7.3). Genes: ispG (MCHUDSM44219_01094, A0A0J6ZFW9)
  (2E)-4-hydroxy-3-methylbut-2-enyl diphosphate + oxidized [flavodoxin] + H2O + 2 H(+) = 2-C-methyl-D-erythritol 2,4-cyclic diphosphate + reduced [flavodoxin] [RHEA:43604]
Step 6 of 6: 4-hydroxy-3-methylbut-2-enyl diphosphate reductase (EC 1.17.7.4). Genes: ispH (MCHUDSM44219_03814, A0A0J6VWH1)
  isopentenyl diphosphate + 2 oxidized [2Fe-2S]-[ferredoxin] + H2O = (2E)-4-hydroxy-3-methylbut-2-enyl diphosphate + 2 reduced [2Fe-2S]-[ferredoxin] + 2 H(+) [RHEA:24488]
  dimethylallyl diphosphate + 2 oxidized [2Fe-2S]-[ferredoxin] + H2O = (2E)-4-hydroxy-3-methylbut-2-enyl diphosphate + 2 reduced [2Fe-2S]-[ferredoxin] + 2 H(+) [RHEA:24825]

Pathway: isopentenyl diphosphate biosynthesis via DXP pathway (isoprenoid biosynthesis) in Mycolicibacterium chubuense.
